A KEGG organism pathway
Organism: Caloramator sp. E03 (Prokaryotes > Bacteria > Clostridia > Caloramator)
Projected from a reference pathway through KEGG orthologs, so not all of it need apply to this organism.

[Reaction sequence 1]
Step 1: Pantothenate => D-4'-Phosphopantothenate. ATP + Pantothenate <=> ADP + D-4'-Phosphopantothenate (R03018, EC 2.7.1.33). Catalysed by type III pantothenate kinase: FDN13_08695.
Step 2: D-4'-Phosphopantothenate => (R)-4'-Phosphopantothenoyl-L-cysteine. CTP + D-4'-Phosphopantothenate + L-Cysteine <=> CMP + Diphosphate + (R)-4'-Phosphopantothenoyl-L-cysteine (R04231, EC 6.3.2.5). Catalysed by phosphopantothenoylcysteine decarboxylase / phosphopantothenate---cysteine ligase: coaBC (FDN13_00055).
Step 3: (R)-4'-Phosphopantothenoyl-L-cysteine => Pantetheine 4'-phosphate. (R)-4'-Phosphopantothenoyl-L-cysteine <=> Pantetheine 4'-phosphate + CO2 (R03269, EC 4.1.1.36). Catalysed by phosphopantothenoylcysteine decarboxylase / phosphopantothenate---cysteine ligase: coaBC.
Step 4: Pantetheine 4'-phosphate <=> Dephospho-CoA. ATP + Pantetheine 4'-phosphate <=> Diphosphate + Dephospho-CoA (R03035, EC 2.7.7.3). Catalysed by pantetheine-phosphate adenylyltransferase: coaD (FDN13_00140).
Step 5: Dephospho-CoA => CoA. ATP + Dephospho-CoA <=> ADP + CoA (R00130, EC 2.7.1.24). Catalysed by dephospho-CoA kinase: FDN13_01665.

[Reaction sequence 2 (genes listed for only part of it)]
Step 1: L-Valine <=> 3-Methyl-2-oxobutanoic acid. L-Valine + 2-Oxoglutarate <=> 3-Methyl-2-oxobutanoic acid + L-Glutamate (R01214, EC 2.6.1.42). Catalysed by branched-chain amino acid aminotransferase: FDN13_13055, FDN13_07490.
Step 2: 3-Methyl-2-oxobutanoic acid => 2-Dehydropantoate. 5,10-Methylenetetrahydrofolate + 3-Methyl-2-oxobutanoic acid + H2O <=> Tetrahydrofolate + 2-Dehydropantoate (R01226, EC 2.1.2.11). Catalysed by 3-methyl-2-oxobutanoate hydroxymethyltransferase: panB (FDN13_05640).
Step 3: 2-Dehydropantoate <=> (R)-Pantoate. Reaction R02472. No gene is listed for this step.
Step 4: New starting compound: L-Aspartate => beta-Alanine. L-Aspartate <=> beta-Alanine + CO2 (R00489, EC 4.1.1.11). Catalysed by aspartate 1-decarboxylase: FDN13_05630.
Step 5: (R)-Pantoate + beta-Alanine => Pantothenate. ATP + (R)-Pantoate + beta-Alanine <=> AMP + Diphosphate + Pantothenate (R02473, EC 6.3.2.1). Catalysed by pantoate--beta-alanine ligase: FDN13_05635.

[Further reactions]
CoA + Apo-[acyl-carrier protein] => Acyl-carrier protein + Adenosine 3',5'-bisphosphate. CoA + Apo-[acyl-carrier protein] <=> Adenosine 3',5'-bisphosphate + Acyl-carrier protein (R01625, EC 2.7.8.7). Catalysed by holo-[acyl-carrier protein] synthase: acpS (FDN13_12365).
Pyruvate => (S)-2-Acetolactate. (S)-2-Acetolactate + CO2 <=> 2 Pyruvate (R00226, EC 2.2.1.6). Catalysed by acetolactate synthase I/II/III large subunit: ilvB (FDN13_10060), ilvB (FDN13_12135); acetolactate synthase I/III small subunit: ilvN (FDN13_10065).
(S)-2-Acetolactate => (R)-2,3-Dihydroxy-3-methylbutanoate. (R)-2,3-Dihydroxy-3-methylbutanoate + NADP+ <=> (S)-2-Acetolactate + NADPH + H+ (R04439, EC 1.1.1.86). Catalysed by ketol-acid reductoisomerase: ilvC (FDN13_10030), ilvC (FDN13_12125).
5,6-Dihydrouracil => 3-Ureidopropionate. 5,6-Dihydrouracil + H2O <=> 3-Ureidopropionate (R02269, EC 3.5.2.2). Catalysed by dihydropyrimidinase: hydA (FDN13_02960).
Pantetheine => Pantetheine 4'-phosphate. ATP + Pantetheine <=> ADP + Pantetheine 4'-phosphate (R02971, EC 2.7.1.33). Catalysed by type III pantothenate kinase: FDN13_08695.
N-((R)-Pantothenoyl)-L-cysteine => (R)-4'-Phosphopantothenoyl-L-cysteine. ATP + N-((R)-Pantothenoyl)-L-cysteine <=> ADP + (R)-4'-Phosphopantothenoyl-L-cysteine (R04391, EC 2.7.1.33). Catalysed by type III pantothenate kinase: FDN13_08695.

Name of this pathway: Pantothenate and CoA biosynthesis - Caloramator sp. E03
KEGG pathway cale00770
Class: Metabolism > Metabolism of cofactors and vitamins

[Modules complete in this genome]
Coenzyme A biosynthesis, pantothenate => CoA (M00120)
